Pathway: Naphthalene degradation - Enterococcus sp. SB12
KEGG pathway enq00626
Organism: Enterococcus sp. SB12 (Prokaryotes > Bacteria > Bacilli > Enterococcus)
Projected from a reference pathway through KEGG orthologs, so not all of it need apply to this organism.
Only part of this genome's gene assignments is listed here.
Class: Metabolism > Xenobiotics biodegradation and metabolism

## Reactions
- 1-Hydroxymethylnaphthalene => 1-Naphthaldehyde. 1-Hydroxymethylnaphthalene + NAD+ <=> 1-Naphthaldehyde + NADH + H+ (R06917, EC 1.1.1.1). Catalysed by S-(hydroxymethyl)glutathione dehydrogenase / alcohol dehydrogenase: RBL01_001415; acetaldehyde dehydrogenase / alcohol dehydrogenase: adhE (RBL01_000990).
- (2-Naphthyl)methanol => 2-Naphthaldehyde. (2-Naphthyl)methanol + NAD+ <=> 2-Naphthaldehyde + NADH + H+ (R06927, EC 1.1.1.1). Catalysed by S-(hydroxymethyl)glutathione dehydrogenase / alcohol dehydrogenase: RBL01_001415; acetaldehyde dehydrogenase / alcohol dehydrogenase: adhE.
